A KEGG organism pathway
Organism: Salipiger abyssi (Prokaryotes > Bacteria > Alphaproteobacteria > Salipiger)
Projected from a reference pathway through KEGG orthologs, so not all of it need apply to this organism.

[Reactions]
* Acetyl-CoA <=> Acetoacetyl-CoA. 2 Acetyl-CoA <=> CoA + Acetoacetyl-CoA (R00238, EC 2.3.1.9). Catalysed by acetyl-CoA C-acetyltransferase: Ga0080574_TMP1240, Ga0080574_TMP1915, Ga0080574_TMP2746, Ga0080574_TMP2862, Ga0080574_TMP2890, Ga0080574_TMP363, Ga0080574_TMP3735, Ga0080574_TMP472, Ga0080574_TMP833.
* Acetoacetyl-CoA <=> Acetoacetate. Acetoacetyl-CoA + Acetate <=> Acetoacetate + Acetyl-CoA (R01359, EC 2.8.3.8). Catalysed by acetate CoA/acetoacetate CoA-transferase alpha subunit: Ga0080574_TMP2867; acetate CoA/acetoacetate CoA-transferase beta subunit: Ga0080574_TMP2866.
* Succinate <=> Fumarate. Quinone + Succinate <=> Hydroquinone + Fumarate (R02164, EC 1.3.5.1). Catalysed by succinate dehydrogenase flavoprotein subunit: Ga0080574_TMP3149; succinate dehydrogenase iron-sulfur subunit: Ga0080574_TMP3154; succinate dehydrogenase cytochrome b subunit: Ga0080574_TMP3147.
* Butanoyl-CoA <=> Butanoic acid. Butanoyl-CoA + Acetate <=> Butanoic acid + Acetyl-CoA (R01179, EC 2.8.3.8). Catalysed by acetate CoA/acetoacetate CoA-transferase alpha subunit: Ga0080574_TMP2867; acetate CoA/acetoacetate CoA-transferase beta subunit: Ga0080574_TMP2866.
* Crotonoyl-CoA <=> (S)-3-Hydroxybutanoyl-CoA. (S)-3-Hydroxybutanoyl-CoA <=> Crotonoyl-CoA + H2O (R03026, EC 4.2.1.150, 4.2.1.17). Catalysed by short-chain-enoyl-CoA hydratase: Ga0080574_TMP2344, Ga0080574_TMP5020; 3-hydroxyacyl-CoA dehydrogenase / enoyl-CoA hydratase / 3-hydroxybutyryl-CoA epimerase: Ga0080574_TMP3734.
* (S)-3-Hydroxybutanoyl-CoA <=> Acetoacetyl-CoA. (S)-3-Hydroxybutanoyl-CoA + NAD+ <=> Acetoacetyl-CoA + NADH + H+ (R01975, EC 1.1.1.35). Catalysed by 3-hydroxyacyl-CoA dehydrogenase / enoyl-CoA hydratase / 3-hydroxybutyryl-CoA epimerase: Ga0080574_TMP3734; 3-hydroxyacyl-CoA dehydrogenase: Ga0080574_TMP171, Ga0080574_TMP1913, Ga0080574_TMP936.
* (S)-3-Hydroxybutanoyl-CoA <=> Acetoacetyl-CoA. (S)-3-Hydroxybutanoyl-CoA + NADP+ <=> Acetoacetyl-CoA + NADPH + H+ (R01976, EC 1.1.1.157). Catalysed by 3-hydroxybutyryl-CoA dehydrogenase: Ga0080574_TMP1909, Ga0080574_TMP3041, Ga0080574_TMP324, Ga0080574_TMP5023, Ga0080574_TMP5026.
* (S)-3-Hydroxybutanoyl-CoA <=> (R)-3-Hydroxybutanoyl-CoA (R03276, EC 5.1.2.3). Catalysed by 3-hydroxyacyl-CoA dehydrogenase / enoyl-CoA hydratase / 3-hydroxybutyryl-CoA epimerase: Ga0080574_TMP3734.
* (R)-3-Hydroxybutanoyl-CoA <=> Acetoacetyl-CoA. (R)-3-Hydroxybutanoyl-CoA + NADP+ <=> Acetoacetyl-CoA + NADPH + H+ (R01977, EC 1.1.1.36). Catalysed by acetoacetyl-CoA reductase: Ga0080574_TMP2745.
* (R)-3-Hydroxybutanoyl-CoA <=> Crotonoyl-CoA. (R)-3-Hydroxybutanoyl-CoA <=> Crotonoyl-CoA + H2O (R03027, EC 4.2.1.55). Catalysed by 3-hydroxybutyryl-CoA dehydratase: Ga0080574_TMP3447.
* (R)-3-Hydroxybutanoyl-CoA <=> Poly-beta-hydroxybutyrate. n (R)-3-Hydroxybutanoyl-CoA <=> Poly-beta-hydroxybutyrate + n CoA (R04254, EC 2.3.1.304). Catalysed by poly[(R)-3-hydroxyalkanoate] polymerase subunit PhaC: Ga0080574_TMP1213, Ga0080574_TMP1702.
* Poly-beta-hydroxybutyrate <=> (R)-3-((R)-3-Hydroxybutanoyloxy)butanoate. Poly-beta-hydroxybutyrate + H2O <=> Poly[(R)-3-hydroxybutanoate]x + (R)-3-((R)-3-Hydroxybutanoyloxy)butanoate (R05118, EC 3.1.1.75). Catalysed by poly(3-hydroxybutyrate) depolymerase: Ga0080574_TMP1212, Ga0080574_TMP3851.
* Maleic acid <=> Fumarate (R01087, EC 5.2.1.1). Catalysed by maleate isomerase: Ga0080574_TMP1163, Ga0080574_TMP2108, Ga0080574_TMP33, Ga0080574_TMP5150, Ga0080574_TMP529.

Name of this pathway: Butanoate metabolism - Salipiger abyssi
KEGG pathway paby00650
Class: Metabolism > Carbohydrate metabolism
